MapMan bin: Lipid metabolism > fatty acid biosynthesis > mitochondrial fatty acid synthase (mtFAS) system > phosphopantetheinyl transferase (mtPPT)
Species: Cenchrus purpureus
Database: MapMan bin assignment (PLAZA 5.0)
Identifier: 5.1.5.2
Parent bin: Lipid metabolism > fatty acid biosynthesis > mitochondrial fatty acid synthase (mtFAS) system

Genes assigned to this bin (4):
GWHGAORA012534, GWHGAORA028062, GWHGAORA036195, GWHGAORA053072
